MapMan bin: Chromatin organisation > post-translational histone modification > histone lysine methylation > JmjC group histone demethylase activities > histone demethylase (JMJD6)
Species: Trochodendron aralioides
Database: MapMan bin assignment (PLAZA 5.0)
Identifier: 12.3.3.8.3
Parent bin: Chromatin organisation > post-translational histone modification > histone lysine methylation > JmjC group histone demethylase activities

Genes assigned to this bin (3):
- TAR369G1073
- TAR381G1131
- TAR622G0887
